External stimuli response > pathogen > pattern-triggered immunity (PTI) network
Phyllostachys edulis, MapMan bin assignment (PLAZA 5.0)

Identifier: 26.9.1
Parent bin: External stimuli response > pathogen
Child terms with annotated genes: External stimuli response > pathogen > pattern-triggered immunity (PTI) network > bacterial elicitor response (23); External stimuli response > pathogen > pattern-triggered immunity (PTI) network > fungal elicitor response (16); External stimuli response > pathogen > pattern-triggered immunity (PTI) network > nematode elicitor response (7)

External stimuli response > pathogen > pattern-triggered immunity (PTI) network > bacterial elicitor response (23):
PH02Gene00177, PH02Gene00822, PH02Gene02205, PH02Gene03539, PH02Gene05908, PH02Gene06072, PH02Gene07459, PH02Gene08597, PH02Gene10934, PH02Gene18379, PH02Gene20859, PH02Gene21999, PH02Gene24988, PH02Gene25876, PH02Gene31627, PH02Gene33998, PH02Gene34265, PH02Gene34444, PH02Gene36876, PH02Gene38691, PH02Gene42530, PH02Gene43060, PH02Gene47071

External stimuli response > pathogen > pattern-triggered immunity (PTI) network > fungal elicitor response (16):
PH02Gene09187, PH02Gene35546, PH02Gene35270, PH02Gene34269, PH02Gene32417, PH02Gene16069, PH02Gene38905, PH02Gene12116, PH02Gene07143, PH02Gene14789, PH02Gene21790, PH02Gene38774, PH02Gene17633, PH02Gene44747, PH02Gene07140, PH02Gene44528

External stimuli response > pathogen > pattern-triggered immunity (PTI) network > nematode elicitor response (7):
PH02Gene26086, PH02Gene32863, PH02Gene34928, PH02Gene42484, PH02Gene45342, PH02Gene47021, PH02Gene50420
